AGORA2 Nocardioides massiliensis GD13: Cell wall biosynthesis
Organism: Nocardioides massiliensis GD13
47 reactions and 18 genes.
Reactions are grouped by the subsystem they have in other AGORA2 strains.

reaction | equation | compartment | EC | gene rule | PMID
CDP-glycerol polyglycerophosphate glycerophosphotransferase | N-Acetyl-beta-D-mannosaminyl-1,4-N-acetyl-D- glucosaminyldiphosphoundecaprenol + 45 CDPglycerol <=> 45 CMP + 45 H+ + Prenol-45n teichoic acid | cytoplasm | - | - | -
D-alanine-polyphosphoribitol ligase | 45 D-alanine + 45 ATP + Prenol-45n teichoic acid => 45 AMP + 45 H2O + 45 Diphosphate + Prenol-45n teichoic acid-alanine substituted | cytoplasm | - | - | -
Teichoic acid D-alanine substituted export | Peptidoglycan polymer (n-1 subunits) + Prenol-45n teichoic acid-alanine substituted <=> glycerol teichoic acid (n=45), linked, D-ala substituted + Undecaprenyl phosphate | cytoplasm | - | - | -
UDP-N-acetylglucosamine:undecaprenylphosphate N-acetylglucosamine -1-phosphate transferase | UDP-N-acetyl-alpha-D-glucosamine(2-) + Undecaprenyl phosphate => UMP + Undecaprenyl diphospho N-acetyl-glucosamine | cytoplasm | 2.7.8.33 | Nocardioides_massiliensis_GD13.RAST.CDS.3337 | -
Minor teichoic acid synthesis (n=30) | H2O + 30 UDP-N-acetyl-D-galactosamine(2-) + 30 UDPglucose <=> minor teichoic acid (acetylgalactosamine glucose phosphate, n=30) + 30 UDP + 30 UMP | cytoplasm | - | - | -
phospho-N-acetylmuramoyl-pentapeptide-transferase (gamma-glutamate) | UDP-N-acetylmuramoyl-L-alanyl-gamma-D-glutamyl-L-lysyl-D-alanyl-D-alanine + Undecaprenyl phosphate => Undecaprenyl-diphospho-N-acetylmuramoyl-L-alanyl-gamma-D-glutamyl-L-lysyl-D-alanyl-D-alanine + UMP | cytoplasm | 2.7.8.13 | Nocardioides_massiliensis_GD13.RAST.CDS.2619 | -
UDP-N-acetylglucosamine-N-acetylmuramyl-(pentapeptide)pyrophosphoryl-undecaprenol N-acetylglucosamine transferase | Undecaprenyl-diphospho-N-acetylmuramoyl-L-alanyl-gamma-D-glutamyl-L-lysyl-D-alanyl-D-alanine + UDP-N-acetyl-alpha-D-glucosamine(2-) => H+ + Undecaprenyl-diphospho-N-acetylmuramoyl-(N-acetylglucosamine)-L-alanyl-gamma-D-glutamyl-L-lysyl-D-alanyl-D-alanine + UDP | cytoplasm | 2.4.1.227 | Nocardioides_massiliensis_GD13.RAST.CDS.2622 or Nocardioides_massiliensis_GD13.RAST.CDS.1363 | -
glutamine synthetase (uaaGgla) | ATP + Ammonium + Undecaprenyl-diphospho-N-acetylmuramoyl-(N-acetylglucosamine)-L-alanyl-gamma-D-glutamyl-L-lysyl-D-alanyl-D-alanine => ADP + H+ + phosphate + Undecaprenyl-diphospho-N-acetylmuramoyl-(N-acetylglucosamine)-L-alanyl-D-isoglutaminyl-L-lysyl-D-alanyl-D-alanine | cytoplasm | 6.3.1.2 | Nocardioides_massiliensis_GD13.RAST.CDS.2706 or Nocardioides_massiliensis_GD13.RAST.CDS.3816 or Nocardioides_massiliensis_GD13.RAST.CDS.3067 | -
phospho-N-acetylmuramoyl-pentapeptide-transferase (meso-2,6-diaminopimelate) | Undecaprenyl phosphate + UDP-N-acetylmuramoyl-L-alanyl-D-glutamyl-meso-2,6-diaminopimeloyl-D-alanyl-D-alanine => Undecaprenyl-diphospho-N-acetylmuramoyl-L-alanyl-D-glutamyl-meso-2,6-diaminopimeloyl-D-alanyl-D-alanine + UMP | cytoplasm | 2.7.8.13 | Nocardioides_massiliensis_GD13.RAST.CDS.2619 | -
UDP-N-acetylglucosamine-N-acetylmuramyl-(pentapeptide)pyrophosphoryl-undecaprenol N-acetylglucosamine transferase | UDP-N-acetyl-alpha-D-glucosamine(2-) + Undecaprenyl-diphospho-N-acetylmuramoyl-L-alanyl-D-glutamyl-meso-2,6-diaminopimeloyl-D-alanyl-D-alanine => H+ + Undecaprenyl-diphospho-N-acetylmuramoyl-(N-acetylglucosamine)-L-ala-D-glu-meso-2,6-diaminopimeloyl-D-ala-D-ala + UDP | cytoplasm | 2.4.1.227 | Nocardioides_massiliensis_GD13.RAST.CDS.2622 or Nocardioides_massiliensis_GD13.RAST.CDS.1363 | -
glutamine synthetase (uaagmda) | ATP + Ammonium + Undecaprenyl-diphospho-N-acetylmuramoyl-(N-acetylglucosamine)-L-ala-D-glu-meso-2,6-diaminopimeloyl-D-ala-D-ala => ADP + H+ + phosphate + Undecaprenyl-diphospho-N-acetylmuramoyl-(N-acetylglucosamine)-L-alanyl-D-glutaminyl-meso-2,6-diaminopimeloyl-D-alanyl-D-alanine | cytoplasm | 6.3.1.2 | Nocardioides_massiliensis_GD13.RAST.CDS.2706 or Nocardioides_massiliensis_GD13.RAST.CDS.3067 or Nocardioides_massiliensis_GD13.RAST.CDS.3816 | -
Peptidoglycan subunit synthesis | Peptidoglycan polymer (n-1 subunits) + H+ + Undecaprenyl-diphospho-N-acetylmuramoyl-(N-acetylglucosamine)-L-ala-D-glu-meso-2,6-diaminopimeloyl-D-ala-D-ala => Peptidoglycan polymer (n subunits) + CO2 + Undecaprenyl diphosphate | cytoplasm | - | Nocardioides_massiliensis_GD13.RAST.CDS.1911 or Nocardioides_massiliensis_GD13.RAST.CDS.2758 | -
undecaprenyl-diphosphatase | H2O + Undecaprenyl diphosphate => H+ + phosphate + Undecaprenyl phosphate | cytoplasm | 3.6.1.27 | Nocardioides_massiliensis_GD13.RAST.CDS.1041 | -
Teichoic acid glucose substituted export | Peptidoglycan polymer (n-1 subunits) + Prenol-45n teichoic acid-glucose substituted <=> glycerol teichoic acid (n=45), linked, glucose substituted + Undecaprenyl phosphate | cytoplasm | - | - | -
Teichoic acid unsubstituted export | Peptidoglycan polymer (n-1 subunits) + Prenol-45n teichoic acid <=> glycerol teichoic acid (n=45), linked, unsubstituted + Undecaprenyl phosphate | cytoplasm | - | - | -
Polyglycerol-phosphate alpha-glucosyltransferase | Prenol-45n teichoic acid + 45 UDPglucose <=> 45 H+ + Prenol-45n teichoic acid-glucose substituted + 45 UDP | cytoplasm | - | - | -
glucosamine-1-phosphate N-acetyltransferase | Acetyl-CoA + D-Glucosamine 1-phosphate => N-Acetyl-D-glucosamine 1-phosphate + CoA + H+ | cytoplasm | 2.3.1.157 | (Nocardioides_massiliensis_GD13.RAST.CDS.2645 or Nocardioides_massiliensis_GD13.RAST.CDS.254) and (Nocardioides_massiliensis_GD13.RAST.CDS.2645 or Nocardioides_massiliensis_GD13.RAST.CDS.254) | -
glutamine synthetase (uaaAgld) | ATP + Ammonium + Undecaprenyl-diphospho-N-acetylmuramoyl-(N-acetylglucosamine)-L-alanyl-D-glutamyl-L-lysyl-D-alanyl-D-alanine => ADP + H+ + phosphate + Undecaprenyl-diphospho-N-acetylmuramoyl-(N-acetylglucosamine)-L-alanyl-D-glutaminyl-L-lysyl-D-alanyl-D-alanine | cytoplasm | 6.3.1.2 | Nocardioides_massiliensis_GD13.RAST.CDS.2706 or Nocardioides_massiliensis_GD13.RAST.CDS.3816 or Nocardioides_massiliensis_GD13.RAST.CDS.3067 | -
isoheptadecanoyl-UDP-glucosyltransferase (monoglucosyl) | 1,2-Diisoheptadecanoyl-sn-glycerol + UDPglucose <=> H+ + Monoglucosyl-1,2 diisoheptadecanoylglycerol + UDP | cytoplasm | - | - | -
isoheptadecanoyl-UDP-glucosyltransferase (diglucosyl) | Monoglucosyl-1,2 diisoheptadecanoylglycerol + UDPglucose <=> Diglucosyl-1,2 diisoheptadecanoylglycerol + H+ + UDP | cytoplasm | - | - | -
isoheptadecanoyl-lipoteichoic acid synthesis (n=24), linked, unsubstituted | 24 CDPglycerol + Diglucosyl-1,2 diisoheptadecanoylglycerol <=> 24 CMP + 24 H+ + Isoheptadecanoyllipoteichoic acid (n=24), linked, unsubstituted | cytoplasm | 2.7.8.12 | - | -
Isoheptadecanoyl-lipoteichoic acid synthesis n=24 linked glucose substituted | Isoheptadecanoyllipoteichoic acid (n=24), linked, unsubstituted + 24 UDPglucose <=> 24 H+ + Isoheptadecanoyllipoteichoic acid (n=24), linked, glucose substituted + 24 UDP | cytoplasm | - | - | -
Isoheptadecanoyl-lipoteichoic acid synthesis n=24 unlinked D-alanine substituted | 24 D-alanine + 24 ATP + Isoheptadecanoyllipoteichoic acid (n=24), linked, unsubstituted => 24 AMP + 24 H2O + Isoheptadecanoyllipoteichoic acid (n=24), linked, D-alanine substituted + 24 Diphosphate | cytoplasm | - | - | -
isoheptadecanoyl-lipoteichoic acid synthesis (n=24), linked, N-acetylglucosamine substituted | Isoheptadecanoyllipoteichoic acid (n=24), linked, unsubstituted + 24 UDP-N-acetyl-alpha-D-glucosamine(2-) <=> 24 H+ + Isoheptadecanoyllipoteichoic acid (n=24), linked, N-acetyl-D-glucosamine + 24 UDP | cytoplasm | 2.7.8.- | Nocardioides_massiliensis_GD13.RAST.CDS.3337 | -
phosphoglucosamine mutase | D-Glucosamine 1-phosphate <=> D-Glucosamine 6-phosphate | cytoplasm | 5.4.2.10 | Nocardioides_massiliensis_GD13.RAST.CDS.4355 | -
Stearoyl-UDP-glucosyltransferase monoglucosyl | 1,2-Diacyl-sn-glycerol (dioctadecanoyl, n-C18:0) + UDPglucose => H+ + Monoglucosyl-1,2 distearoylglycerol + UDP | cytoplasm | - | - | -
Stearoyl-UDP-glucosyltransferase diglucosyl | Monoglucosyl-1,2 distearoylglycerol + UDPglucose => Diglucosyl-1,2 distearoylglycerol + H+ + UDP | cytoplasm | - | - | -
stearoyl-lipoteichoic acid synthesis (n=24), linked, unsubstituted | 24 CDPglycerol + Diglucosyl-1,2 distearoylglycerol <=> 24 CMP + 24 H+ + Stearoyllipoteichoic acid (n=24), linked, unsubstituted | cytoplasm | 2.7.8.12 | - | -
Stearoyl-lipoteichoic acsd synthesis n=24 linked glucose substituted | Stearoyllipoteichoic acid (n=24), linked, unsubstituted + 24 UDPglucose <=> 24 H+ + Stearoyllipoteichoic acid (n=24), linked, glucose substituted + 24 UDP | cytoplasm | - | - | -
Stearoyl-lipoteichoic acid synthesis n=24 unlinked D-alanine substituted | 24 D-alanine + 24 ATP + Stearoyllipoteichoic acid (n=24), linked, unsubstituted => 24 AMP + 24 H2O + 24 Diphosphate + Stearoyllipoteichoic acid (n=24), linked, D-alanine substituted | cytoplasm | - | - | -
stearoyl-lipoteichoic acid synthesis (n=24), linked, N-acetylglucosamine substituted | Stearoyllipoteichoic acid (n=24), linked, unsubstituted + 24 UDP-N-acetyl-alpha-D-glucosamine(2-) <=> 24 H+ + Stearoyllipoteichoic acid (n=24), linked, N-acetyl-D-glucosamine + 24 UDP | cytoplasm | 2.7.8.- | Nocardioides_massiliensis_GD13.RAST.CDS.3337 | -
anteisoheptadecanoyl-lipoteichoic acid synthesis (n=24), linked, unsubstituted | 24 CDPglycerol + Diglucosyl-1,2 dianteisoheptadecanoylglycerol <=> Anteisoheptadecanoyllipoteichoic acid (n=24), linked, unsubstituted + 24 CMP + 24 H+ | cytoplasm | 2.7.8.12 | - | -
Anteisoheptadecanoyl-lipoteichoic acid synthesis n=24 linked glucose substituted | Anteisoheptadecanoyllipoteichoic acid (n=24), linked, unsubstituted + 24 UDPglucose <=> Anteisoheptadecanoyllipoteichoic acid (n=24), linked, glucose substituted + 24 H+ + 24 UDP | cytoplasm | - | - | -
Anteisoheptadecanoyl-lipoteichoic acid synthesis n=24 unlinked D-alanine substituted | Anteisoheptadecanoyllipoteichoic acid (n=24), linked, unsubstituted + 24 D-alanine + 24 ATP => Anteisoheptadecanoyllipoteichoic acid (n=24), linked, D-alanine substituted + 24 AMP + 24 H2O + 24 Diphosphate | cytoplasm | - | - | -
anteisoheptadecanoyl-lipoteichoic acid synthesis (n=24), linked, N-acetylglucosamine substituted | Anteisoheptadecanoyllipoteichoic acid (n=24), linked, unsubstituted + 24 UDP-N-acetyl-alpha-D-glucosamine(2-) <=> Anteisoheptadecanoyllipoteichoic acid (n=24), linked, N-acetyl-D-glucosamine + 24 H+ + 24 UDP | cytoplasm | 2.7.8.- | Nocardioides_massiliensis_GD13.RAST.CDS.3337 | -
myristoyl-lipoteichoic acid synthesis (n=24), linked, N-acetylglucosamine substituted | Myristoyllipoteichoic acid (n=24), linked, unsubstituted + 24 UDP-N-acetyl-alpha-D-glucosamine(2-) <=> 24 H+ + Myristoyllipoteichoic acid (n=24), linked, N-acetyl-D-glucosamine + 24 UDP | cytoplasm | 2.7.8.- | Nocardioides_massiliensis_GD13.RAST.CDS.3337 | -
palmitoyl-lipoteichoic acid synthesis (n=24), linked, N-acetylglucosamine substituted | Palmitoyllipoteichoic acid (n=24), linked, unsubstituted + 24 UDP-N-acetyl-alpha-D-glucosamine(2-) <=> 24 H+ + Palmitoyllipoteichoic acid (n=24), linked, N-acetyl-D-glucosamine + 24 UDP | cytoplasm | 2.7.8.- | Nocardioides_massiliensis_GD13.RAST.CDS.3337 | -
anteisopentadecanoyl-lipoteichoic acid synthesis (n=24), linked, N-acetylglucosamine substituted | Anteisopentadecanoyllipoteichoic acid (n=24), linked, unsubstituted + 24 UDP-N-acetyl-alpha-D-glucosamine(2-) <=> Anteisopentadecanoyllipoteichoic acid (n=24), linked, N-acetyl-D-glucosamine + 24 H+ + 24 UDP | cytoplasm | 2.7.8.- | Nocardioides_massiliensis_GD13.RAST.CDS.3337 | -
isotetradecanoyl-lipoteichoic acid synthesis (n=24), linked, N-acetylglucosamine substituted | Isotetradecanoyllipoteichoic acid (n=24), linked, unsubstituted + 24 UDP-N-acetyl-alpha-D-glucosamine(2-) <=> 24 H+ + Isotetradecanoyllipoteichoic acid (n=24), linked, N-acetyl-D-glucosamine + 24 UDP | cytoplasm | 2.7.8.- | Nocardioides_massiliensis_GD13.RAST.CDS.3337 | -
isopentadecanoyl-lipoteichoic acid synthesis (n=24), linked, N-acetylglucosamine substituted | Isopentadecanoyllipoteichoic acid (n=24), linked, unsubstituted + 24 UDP-N-acetyl-alpha-D-glucosamine(2-) <=> 24 H+ + Isopentadecanoyllipoteichoic acid (n=24), linked, N-acetyl-D-glucosamine + 24 UDP | cytoplasm | 2.7.8.- | Nocardioides_massiliensis_GD13.RAST.CDS.3337 | -
isohexadecanoyl-lipoteichoic acid synthesis (n=24), linked, N-acetylglucosamine substituted | Isohexadecanoyllipoteichoic acid (n=24), linked, unsubstituted + 24 UDP-N-acetyl-alpha-D-glucosamine(2-) <=> 24 H+ + Isohexadecanoyllipoteichoic acid (n=24), linked, N-acetyl-D-glucosamine + 24 UDP | cytoplasm | 2.7.8.- | Nocardioides_massiliensis_GD13.RAST.CDS.3337 | -
UDP-N-acetylenolpyruvoylglucosamine reductase | H+ + NADPH + UDP-N-acetyl-3-O-(1-carboxyvinyl)-D-glucosamine => NADP+ + UDP-N-acetylmuramate | cytoplasm | 1.1.1.158 | Nocardioides_massiliensis_GD13.RAST.CDS.3589 | -
UDP-N-acetylmuramoyl-L-alanine synthetase | L-alanine + ATP + UDP-N-acetylmuramate => ADP + H+ + phosphate + UDP-N-acetylmuramoyl-L-alanine | cytoplasm | 6.3.2.8 | Nocardioides_massiliensis_GD13.RAST.CDS.1364 | -
UDP-N-acetylmuramoyl-L-alanyl-D-glutamate synthetase | ATP + D-Glutamate + UDP-N-acetylmuramoyl-L-alanine => ADP + H+ + phosphate + UDP-N-acetylmuramoyl-L-alanyl-D-glutamate | cytoplasm | 6.3.2.9 | Nocardioides_massiliensis_GD13.RAST.CDS.2620 | -
UDP-N-acetylmuramoyl-L-alanyl-D-glutamyl-meso-2,6-diaminopimelate synthetase | meso-2,6-Diaminoheptanedioate + ATP + UDP-N-acetylmuramoyl-L-alanyl-D-glutamate => ADP + H+ + phosphate + UDP-N-acetylmuramoyl-L-alanyl-D-gamma-glutamyl-meso-2,6-diaminopimelate | cytoplasm | 6.3.2.13 | Nocardioides_massiliensis_GD13.RAST.CDS.2981 or Nocardioides_massiliensis_GD13.RAST.CDS.2525 | -
UDP-N-acetylmuramoyl-L-alanyl-D-glutamyl-meso-2,6-diaminopimeloyl-D-alanyl-D-alanine synthetase | D-Alanyl-D-alanine + ATP + UDP-N-acetylmuramoyl-L-alanyl-D-gamma-glutamyl-meso-2,6-diaminopimelate => ADP + H+ + phosphate + UDP-N-acetylmuramoyl-L-alanyl-D-glutamyl-meso-2,6-diaminopimeloyl-D-alanyl-D-alanine | cytoplasm | 6.3.2.15 | - | -
Undecaprenyl diphosphate synthase | Farnesyl diphosphate + 8 Isopentenyl diphosphate => 8 Diphosphate + Undecaprenyl diphosphate | cytoplasm | 2.5.1.31 | - | -